FMN biosynthesis in Amniculicola lignicola CBS 123094

Class: Cofactor biosynthesis. Proteins placed by automatic annotation (unreviewed entries).

Sub-pathway: FMN from riboflavin (ATP route)
Step 1 of 1: riboflavin kinase (EC 2.7.1.26). Genes: P154DRAFT_439072 (A0A6A5W9W8)
  riboflavin + ATP = FMN + ADP + H(+) [RHEA:14357]
